# Protein biosynthesis > ribosome biogenesis > rRNA biosynthesis > post-transcriptional rRNA modification > methylation > C/D small nucleolar ribonucleoprotein (snoRNP) rRNA methylation complex > methyltransferase component Nop1/fibrillarin

Organism: Glycine max
Source: MapMan bin assignment (MapMan store resource 533)

Genes assigned to this bin (4):
LOC100789137, LOC100788688, LOC100814656, LOC100797625

Identifier: 17.1.1.2.1.5.1
Parent bin: Protein biosynthesis > ribosome biogenesis > rRNA biosynthesis > post-transcriptional rRNA modification > methylation > C/D small nucleolar ribonucleoprotein (snoRNP) rRNA methylation complex
